Pathway: Polyketide sugar unit biosynthesis - Actinomyces howellii
KEGG pathway ahw00523
Organism: Actinomyces howellii (Prokaryotes > Bacteria > Actinomycetota > Actinomyces)
The steps and any description are KEGG's general ones. This genome's genes are matched to them by orthology.
Class: Metabolism > Metabolism of terpenoids and polyketides

## dTDP-L-Rha biosynthesis, Glc-1P => dTDP-L-Rha (module M00793, complete in this genome)
1) D-Glucose 1-phosphate => dTDP-glucose. dTTP + D-Glucose 1-phosphate <=> Diphosphate + dTDP-glucose (R02328, EC 2.7.7.24). Catalysed by glucose-1-phosphate thymidylyltransferase: rmlA (NCTC11636_02385).
2) dTDP-glucose => dTDP-4-oxo-6-deoxy-D-glucose. dTDP-glucose <=> dTDP-4-oxo-6-deoxy-D-glucose + H2O (R06513, EC 4.2.1.46). Catalysed by dTDP-glucose 4,6-dehydratase: rmlB (NCTC11636_02361).
3) dTDP-4-oxo-6-deoxy-D-glucose <=> dTDP-4-dehydro-beta-L-rhamnose (R06514, EC 5.1.3.13). Catalysed by dTDP-4-dehydrorhamnose 3,5-epimerase/reductase: rfbC (NCTC11636_02376).
4) dTDP-4-dehydro-beta-L-rhamnose => dTDP-L-rhamnose. dTDP-L-rhamnose + NADP+ <=> dTDP-4-dehydro-beta-L-rhamnose + NADPH + H+ (R02777, EC 1.1.1.133). Catalysed by dTDP-4-dehydrorhamnose 3,5-epimerase/reductase: rfbC.

## Modules complete in this genome
  dTDP-L-Rha biosynthesis, Glc-1P => dTDP-L-Rha (M00793)
